MapMan bin: Lipid metabolism > sphingolipid biosynthesis > sphingoid long-chain base phosphate phosphatase
Species: Physcomitrium patens
Database: MapMan bin assignment (PLAZA 5.0)
Identifier: 5.4.9
Parent bin: Lipid metabolism > sphingolipid biosynthesis

Genes assigned to this bin (2):
- LOC112288873 (lipid phosphate phosphatase delta)
- LOC112295775 (lipid phosphate phosphatase delta)
